Protoheme biosynthesis in Mycolicibacterium hodleri

Class: Porphyrin-containing compound metabolism. Proteins placed by automatic annotation (unreviewed entries).

Member: coproporphyrinogen III oxidase (coproporphyrin-forming) (EC 1.3.3.15). Genes: EAH80_04195 (A0A502EJ40), D8S82_15700 (A0A544VZX2)
  coproporphyrinogen III + 3 O2 = coproporphyrin III + 3 H2O2 [RHEA:43436]
Member: coproporphyrin ferrochelatase (EC 4.99.1.9). Genes: cpfC (EAH80_22985, A0A502E494), cpfC (D8S82_11395, A0A544W2I3)
  Fe-coproporphyrin III + 2 H(+) = coproporphyrin III + Fe(2+) [RHEA:49572]
